One subsystem of EMBL GEMs Erwinia toletana DAPP PG 735, a genome-scale metabolic model of Erwinia toletana DAPP PG 735: 9 reactions and 14 genes.
The model file names no subsystems; reactions are grouped by the subsystem or pathway that their identifiers have in BiGG, VMH, KEGG or MetaCyc, so a group may be only a fragment of its pathway.

1. Alanine racemase, EC 5.1.1.1
   L-Alanine <-> D-Alanine  (cytosol)
   Genes: WP_017799828.1

2. D-Amino acid dehydrogenase, EC 1.4.99.1
   D-Alanine + FAD + H2O -> FADH2 + Ammonium + Pyruvate  (cytosol)
   Genes: WP_026111531.1

3. L-alanine transaminase, EC 2.6.1.2
   2-Oxoglutarate + L-Alanine <-> L-Glutamate + Pyruvate  (cytosol)
   Genes: WP_017803052.1 or WP_017803318.1 or WP_017803421.1

4. Aspartate transaminase, EC 2.6.1.1
   2-Oxoglutarate + L-Aspartate <-> L-Glutamate + Oxaloacetate  (cytosol)
   Genes: WP_017800729.1 or WP_017802478.1 or WP_017802772.1 or WP_017803052.1

5. E L-alanine-alpha-keto acid aminotransferase, EC 2.6.1.12
   L-Alanine + Oxaloacetate <-> L-Aspartate + Pyruvate  (cytosol)
   Genes: WP_017800801.1

6. Asparagine synthase (glutamine-hydrolysing), EC 6.3.5.4
   L-Aspartate + ATP + L-Glutamine + H2O -> AMP + L-Asparagine + L-Glutamate + H+ + Diphosphate  (cytosol)
   Genes: WP_017799249.1

7. L-asparaginase, EC 3.5.1.38
   L-Asparagine + H2O -> L-Aspartate + Ammonium  (cytosol)
   Genes: WP_017799843.1 or WP_017802403.1

8. L-aspartase, EC 4.3.1.1
   L-Aspartate -> Fumarate + Ammonium  (cytosol)
   Genes: WP_017801137.1

9. L-asparaginase, EC 3.5.1.38
   L-Asparagine + H2O -> L-Aspartate + Ammonium  (periplasm)
   Genes: WP_017799843.1 or WP_017802351.1

Subsystem: Alanine and Aspartate Metabolism